# Lysine biosynthesis - Theobroma cacao (cacao)
KEGG pathway tcc00300
Organism: Theobroma cacao (cacao) (Eukaryotes > Plants > Eudicots > Mallow family)
Genes are placed on KEGG's reference pathway by orthology. The organism may not use every step.
Class: Metabolism > Amino acid metabolism

Lysine biosynthesis, DAP aminotransferase pathway, aspartate => lysine (module M00527, complete in this genome):
1. L-Aspartate => 4-Phospho-L-aspartate. ATP + L-Aspartate <=> ADP + 4-Phospho-L-aspartate (R00480, EC 2.7.2.4). Catalysed by aspartate kinase: CARAB-AK-LYS (18601121), AK-LYS1 (18608852); bifunctional aspartokinase / homoserine dehydrogenase 1: LOC18592903 (18592903).
2. 4-Phospho-L-aspartate => L-Aspartate 4-semialdehyde. L-Aspartate 4-semialdehyde + Orthophosphate + NADP+ <=> 4-Phospho-L-aspartate + NADPH + H+ (R02291, EC 1.2.1.11). Catalysed by aspartate-semialdehyde dehydrogenase: 18610051.
3. L-Aspartate 4-semialdehyde => (2S,4S)-4-Hydroxy-2,3,4,5-tetrahydrodipicolinate. L-Aspartate 4-semialdehyde + Pyruvate <=> (2S,4S)-4-Hydroxy-2,3,4,5-tetrahydrodipicolinate + H2O (R10147, EC 4.3.3.7). Catalysed by 4-hydroxy-tetrahydrodipicolinate synthase: DHDPS2 (18614282).
4. (2S,4S)-4-Hydroxy-2,3,4,5-tetrahydrodipicolinate => 2,3,4,5-Tetrahydrodipicolinate. 2,3,4,5-Tetrahydrodipicolinate + NAD+ + H2O <=> (2S,4S)-4-Hydroxy-2,3,4,5-tetrahydrodipicolinate + NADH + H+ (R04198, EC 1.17.1.8). Catalysed by 4-hydroxy-tetrahydrodipicolinate reductase: LOC18599118 (18599118), LOC18611721 (18611721). Alternatively: 2,3,4,5-Tetrahydrodipicolinate + NADP+ + H2O <=> (2S,4S)-4-Hydroxy-2,3,4,5-tetrahydrodipicolinate + NADPH + H+ (R04199, EC 1.17.1.8). Catalysed by 4-hydroxy-tetrahydrodipicolinate reductase: LOC18599118, LOC18611721.
5. 2,3,4,5-Tetrahydrodipicolinate <=> LL-2,6-Diaminoheptanedioate. LL-2,6-Diaminoheptanedioate + 2-Oxoglutarate <=> 2,3,4,5-Tetrahydrodipicolinate + L-Glutamate + H2O (R07613, EC 2.6.1.83). Catalysed by LL-diaminopimelate aminotransferase: 18592224, AGD2 (18607295), 18608332.
6. LL-2,6-Diaminoheptanedioate <=> meso-2,6-Diaminoheptanedioate (R02735, EC 5.1.1.7). Catalysed by diaminopimelate epimerase: 18597822.
7. meso-2,6-Diaminoheptanedioate => L-Lysine. meso-2,6-Diaminoheptanedioate <=> L-Lysine + CO2 (R00451, EC 4.1.1.20). Catalysed by diaminopimelate decarboxylase: 18607741.

Further reactions:
  L-Homoserine <=> L-Aspartate 4-semialdehyde. L-Homoserine + NAD+ <=> L-Aspartate 4-semialdehyde + NADH + H+ (R01773, EC 1.1.1.3). Catalysed by bifunctional aspartokinase / homoserine dehydrogenase 1: LOC18592903.
  L-Homoserine <=> L-Aspartate 4-semialdehyde. L-Homoserine + NADP+ <=> L-Aspartate 4-semialdehyde + NADPH + H+ (R01775, EC 1.1.1.3). Catalysed by bifunctional aspartokinase / homoserine dehydrogenase 1: LOC18592903.

Compounds on the reference map, across all species:
Acetyl-CoA; 2-Oxoglutarate; L-Lysine; L-Aspartate; L-Homoserine; 2-Oxoadipate; L-Aspartate 4-semialdehyde; N6-(L-1,3-Dicarboxypropyl)-L-lysine; LL-2,6-Diaminoheptanedioate; meso-2,6-Diaminoheptanedioate; L-2-Aminoadipate; (R)-2-Hydroxybutane-1,2,4-tricarboxylate; 4-Phospho-L-aspartate; L-2-Amino-6-oxoheptanedioate; 2,3,4,5-Tetrahydrodipicolinate; (Z)-But-1-ene-1,2,4-tricarboxylate; L-2-Aminoadipate 6-semialdehyde; N6-Acetyl-LL-2,6-diaminoheptanedioate; N-Succinyl-LL-2,6-diaminoheptanedioate; N-Succinyl-2-L-amino-6-oxoheptanedioate; UDP-N-acetylmuramoyl-L-alanyl-gamma-D-glutamyl-meso-2,6-diaminopimelate; UDP-N-acetylmuramoyl-L-alanyl-D-glutamyl-6-carboxy-L-lysyl-D-alanyl-D-alanine; alpha-Aminoadipoyl-S-acyl enzyme; N-Acetyl-L-2-amino-6-oxopimelate; L-2-Aminoadipate adenylate; Homoisocitrate; L-Pyrrolysine; LysW-gamma-L-alpha-aminoadipate; LysW-gamma-L-alpha-aminoadipyl 6-phosphate; LysW-gamma-L-alpha-aminoadipate 6-semialdehyde; LysW-gamma-L-lysine; (2S,4S)-4-Hydroxy-2,3,4,5-tetrahydrodipicolinate; (2R,3R)-3-Methylornithine; (2R,3R)-3-Methylornithinyl-N6-lysine; (2R,3R)-3-Methylglutamyl-5-semialdehyde-N6-lysine

Modules complete in this genome:
  Lysine biosynthesis, DAP aminotransferase pathway, aspartate => lysine (M00527)

Related pathways:
  Glycolysis / Gluconeogenesis; Citrate cycle (TCA cycle); Alanine, aspartate and glutamate metabolism; Glycine, serine and threonine metabolism; Lysine degradation; Pyruvate metabolism; Tropane, piperidine and pyridine alkaloid biosynthesis
